# Amino acid metabolism > glutamate group amino acid biosynthesis > glutamate-derived amino acids > arginine > carbamoyl phosphate synthetase heterodimer

Organism: Cucumis sativus
Source: MapMan bin assignment (MapMan store resource 536)

Amino acid metabolism > glutamate group amino acid biosynthesis > glutamate-derived amino acids > arginine > carbamoyl phosphate synthetase heterodimer > large subunit (1):
csav3_7g021350

Amino acid metabolism > glutamate group amino acid biosynthesis > glutamate-derived amino acids > arginine > carbamoyl phosphate synthetase heterodimer > small subunit (1):
- csav3_5g029640

Identifier: 4.1.1.2.1
Parent bin: Amino acid metabolism > glutamate group amino acid biosynthesis > glutamate-derived amino acids > arginine
Child terms with annotated genes: Amino acid metabolism > glutamate group amino acid biosynthesis > glutamate-derived amino acids > arginine > carbamoyl phosphate synthetase heterodimer > large subunit (1); Amino acid metabolism > glutamate group amino acid biosynthesis > glutamate-derived amino acids > arginine > carbamoyl phosphate synthetase heterodimer > small subunit (1)
